# Alanine, aspartate and glutamate metabolism - Wukongibacter baidiensis DY30321
KEGG pathway wbd00250
Organism: Wukongibacter baidiensis DY30321
Projected from a reference pathway through KEGG orthologs, so not all of it need apply to this organism.
Only part of this genome's gene assignments is listed here.
Class: Metabolism > Amino acid metabolism

[Reactions]
L-Glutamate <=> Ammonia + 2-Oxoglutarate. L-Glutamate + NADP+ + H2O <=> 2-Oxoglutarate + Ammonia + NADPH + H+ (R00248, EC 1.4.1.4). Catalysed by glutamate dehydrogenase (NADP+): gdhA (R9X47_19615).
